NAD(+) biosynthesis in Gordonia crocea

Class: Cofactor biosynthesis. Proteins placed by automatic annotation (unreviewed entries).

Sub-pathway: iminoaspartate from L-aspartate (oxidase route)
Step 1 of 1: L-aspartate oxidase (EC 1.4.3.16). Genes: nadB (nbrc107697_01460, A0A7M3STY3)
  L-aspartate + O2 = iminosuccinate + H2O2 [RHEA:25876]

Sub-pathway: nicotinate D-ribonucleotide from nicotinate
Step 1 of 1: nicotinate phosphoribosyltransferase (EC 6.3.4.21). Genes: pncB (nbrc107697_15120, A0A7I9UX09)
  5-phospho-alpha-D-ribose 1-diphosphate + nicotinate + ATP + H2O = nicotinate beta-D-ribonucleotide + ADP + phosphate + diphosphate [RHEA:36163]

Sub-pathway: quinolinate from iminoaspartate
Step 1 of 1: quinolinate synthase (EC 2.5.1.72). Genes: nadA (nbrc107697_22710, A0A7I9UZ86)
  iminosuccinate + dihydroxyacetone phosphate = quinolinate + phosphate + 2 H2O + H(+) [RHEA:25888]

Sub-pathway: nicotinate D-ribonucleotide from quinolinate
Step 1 of 1: nicotinate-nucleotide diphosphorylase (carboxylating) (EC 2.4.2.19). Genes: nadC (nbrc107697_22700, A0A7I9UZE5)
  nicotinate beta-D-ribonucleotide + CO2 + diphosphate = quinolinate + 5-phospho-alpha-D-ribose 1-diphosphate + 2 H(+) [RHEA:12733]

Sub-pathway: deamido-NAD(+) from nicotinate D-ribonucleotide
Step 1 of 1: nicotinate-nucleotide adenylyltransferase (EC 2.7.7.18). Genes: nadD (nbrc107697_24640, A0A7I9UZ90)
  nicotinate beta-D-ribonucleotide + ATP + H(+) = deamido-NAD(+) + diphosphate [RHEA:22860]

Sub-pathway: NAD(+) from deamido-NAD(+) (L-Gln route)
Step 1 of 1: NAD(+) synthase (glutamine-hydrolyzing) (EC 6.3.5.1). Genes: nadE (nbrc107697_09180, A0A7I9UV67)
  deamido-NAD(+) + L-glutamine + ATP + H2O = L-glutamate + AMP + diphosphate + NAD(+) + H(+) [RHEA:24384]
